Organism: Streptococcus suis BM407. Proteins placed by automatic annotation (unreviewed entries).

Member: glucose-6-phosphate isomerase (EC 5.3.1.9). Genes: pgi (SSUBM407_1906, A0A0H3N254)
  alpha-D-glucose 6-phosphate = beta-D-fructose 6-phosphate [RHEA:11816]
Member: triose-phosphate isomerase (EC 5.3.1.1). Genes: tpi (SSUBM407_0539, A0A0H3MTV5)
  D-glyceraldehyde 3-phosphate = dihydroxyacetone phosphate [RHEA:18585]
Member: L-serine ammonia-lyase (EC 4.3.1.17). Genes: sdhB (SSUBM407_2013, A0A0H3MXZ1)
  L-serine = pyruvate + NH4(+) [RHEA:19169]

Pathway: gluconeogenesis (carbohydrate biosynthesis) in Streptococcus suis BM407.
